Diterpenoid biosynthesis - Lactuca sativa (garden lettuce)
KEGG pathway lsv00904
Organism: Lactuca sativa (garden lettuce) (Eukaryotes > Plants > Eudicots > Daisy family)
Derived from the reference map by orthology, which does not show that the pathway is active here.
Class: Metabolism > Metabolism of terpenoids and polyketides

Gibberellin A12 biosynthesis, plants, GAPP => GA12 (module M00927, complete in this genome)
(1) Geranylgeranyl diphosphate <=> ent-Copalyl diphosphate (R02068, EC 5.5.1.13). Catalysed by ent-copalyl diphosphate synthase: GA1 (111886441).
(2) ent-Copalyl diphosphate => ent-Kaurene. ent-Copalyl diphosphate <=> ent-Kaurene + Diphosphate (R05092, EC 4.2.3.19). Catalysed by ent-kaurene synthase: LOC111876762 (111876762), LOC111876799 (111876799).
(3) ent-Kaurene => Kaur-16-en-18-ol. ent-Kaurene + [Reduced NADPH---hemoprotein reductase] + Oxygen <=> Kaur-16-en-18-ol + [Oxidized NADPH---hemoprotein reductase] + H2O (R06291, EC 1.14.14.86). Catalysed by ent-kaurene oxidase: LOC111912922 (111912922), LOC111912924 (111912924), LOC111901864 (111901864).
(4) Kaur-16-en-18-ol => Kaur-16-en-18-al. Kaur-16-en-18-ol + [Reduced NADPH---hemoprotein reductase] + Oxygen <=> Kaur-16-en-18-al + [Oxidized NADPH---hemoprotein reductase] + 2 H2O (R06292, EC 1.14.14.86). Catalysed by ent-kaurene oxidase: LOC111912922, LOC111912924, LOC111901864.
(5) Kaur-16-en-18-al => Kaur-16-en-18-oic acid. Kaur-16-en-18-al + [Reduced NADPH---hemoprotein reductase] + Oxygen <=> Kaur-16-en-18-oic acid + [Oxidized NADPH---hemoprotein reductase] + H2O (R06293, EC 1.14.14.86). Catalysed by ent-kaurene oxidase: LOC111912922, LOC111912924, LOC111901864.
(6) Kaur-16-en-18-oic acid => ent-7alpha-Hydroxykaur-16-en-19-oic acid. Kaur-16-en-18-oic acid + [Reduced NADPH---hemoprotein reductase] + Oxygen <=> ent-7alpha-Hydroxykaur-16-en-19-oic acid + [Oxidized NADPH---hemoprotein reductase] + H2O (R06294, EC 1.14.14.107). Catalysed by ent-kaurenoic acid monooxygenase: LOC111879980 (111879980).
(7) ent-7alpha-Hydroxykaur-16-en-19-oic acid => Gibberellin A12 aldehyde. ent-7alpha-Hydroxykaur-16-en-19-oic acid + [Reduced NADPH---hemoprotein reductase] + Oxygen <=> Gibberellin A12 aldehyde + [Oxidized NADPH---hemoprotein reductase] + 2 H2O (R06295, EC 1.14.14.107). Catalysed by ent-kaurenoic acid monooxygenase: LOC111879980.
(8) Gibberellin A12 aldehyde => Gibberellin A12. Gibberellin A12 aldehyde + [Reduced NADPH---hemoprotein reductase] + Oxygen <=> Gibberellin A12 + [Oxidized NADPH---hemoprotein reductase] + H2O (R06297, EC 1.14.14.107). Catalysed by ent-kaurenoic acid monooxygenase: LOC111879980.

Gibberellin A4/A1 biosynthesis, plants, GA12/GA53 => GA4/GA1 (module M00928, complete in this genome)
(1) Gibberellin A12 => Gibberellin A15 open lactone. Gibberellin A12 + 2-Oxoglutarate + Oxygen <=> Gibberellin A15 open lactone + Succinate + CO2 (R06322, EC 1.14.11.12). Catalysed by gibberellin-44 dioxygenase: LOC111908157 (111908157), LOC111904022 (111904022), GA20OX2 (111901681), LOC111878540 (111878540).
(2) Gibberellin A15 open lactone => Gibberellin A24. Gibberellin A15 open lactone + 2-Oxoglutarate + Oxygen <=> Gibberellin A24 + Succinate + CO2 + H2O (R06323, EC 1.14.11.12). Catalysed by gibberellin-44 dioxygenase: LOC111908157, LOC111904022, GA20OX2, LOC111878540.
(3) Gibberellin A24 => Gibberellin A9. Gibberellin A24 <=> Gibberellin A9 + CO2 (R06326, EC 1.14.11.12). Catalysed by gibberellin-44 dioxygenase: LOC111908157, LOC111904022, GA20OX2, LOC111878540.
(4) Gibberellin A9 => Gibberellin A4. Gibberellin A9 + 2-Oxoglutarate + Oxygen <=> Gibberellin A4 + Succinate + CO2 (R06336, EC 1.14.11.15). Catalysed by gibberellin 3beta-dioxygenase: LOC111910239 (111910239), LOC111911583 (111911583), LOC111909350 (111909350).
(5) New starting compound: Gibberellin A53 => Gibberellin A44 diacid. Gibberellin A53 + 2-Oxoglutarate + Oxygen <=> Gibberellin A44 diacid + Succinate + CO2 (R05097, EC 1.14.11.12). Catalysed by gibberellin-44 dioxygenase: LOC111908157, LOC111904022, GA20OX2, LOC111878540.
(6) Gibberellin A44 diacid => Gibberellin A19. Gibberellin A44 diacid + 2-Oxoglutarate + Oxygen <=> Gibberellin A19 + Succinate + CO2 + H2O (R03806, EC 1.14.11.12). Catalysed by gibberellin-44 dioxygenase: LOC111908157, LOC111904022, GA20OX2, LOC111878540.
(7) Gibberellin A19 => Gibberellin A20. Gibberellin A19 + 2 2-Oxoglutarate + 2 Oxygen <=> Gibberellin A20 + 3 CO2 + 2 Succinate + H2O (R03807, EC 1.14.11.12). Catalysed by gibberellin-44 dioxygenase: LOC111908157, LOC111904022, GA20OX2, LOC111878540.
(8) Gibberellin A20 => Gibberellin A1. Gibberellin A20 + 2-Oxoglutarate + Oxygen <=> Gibberellin A1 + Succinate + CO2 (R03009, EC 1.14.11.15). Catalysed by gibberellin 3beta-dioxygenase: LOC111910239, LOC111911583, LOC111909350.

Further reactions
* (E,E)-Geranyllinalool <=> (E,E)-4,8,12-Trimethyltrideca-1,3,7,11-tetraene. (E,E)-Geranyllinalool + [Reduced NADPH---hemoprotein reductase] + Oxygen <=> (E,E)-4,8,12-Trimethyltrideca-1,3,7,11-tetraene + But-3-en-2-one + [Oxidized NADPH---hemoprotein reductase] + 2 H2O (R10562, EC 1.14.14.58). Catalysed by trimethyltridecatetraene/dimethylnonatriene synthase: 111885511, 111885523.
* ent-7alpha-Hydroxykaur-16-en-19-oic acid => 6beta,7beta-Dihydroxykaurenoic acid. ent-7alpha-Hydroxykaur-16-en-19-oic acid + [Reduced NADPH---hemoprotein reductase] + Oxygen <=> 6beta,7beta-Dihydroxykaurenoic acid + [Oxidized NADPH---hemoprotein reductase] + H2O (R06296, EC 1.14.14.107). Catalysed by ent-kaurenoic acid monooxygenase: LOC111879980.
* Gibberellin A4 => Gibberellin A34. Gibberellin A4 + 2-Oxoglutarate + Oxygen <=> Gibberellin A34 + Succinate + CO2 (R06338, EC 1.14.11.13). Catalysed by gibberellin 2beta-dioxygenase: LOC111890054 (111890054), LOC111905065 (111905065), LOC111909227 (111909227), LOC111904506 (111904506), LOC111914174 (111914174), LOC111875983 (111875983), LOC111880732 (111880732), LOC111882624 (111882624), LOC111918441 (111918441), GA2OX8 (111897140), LOC111898951 (111898951), LOC111903687 (111903687).
* Gibberellin A34 <=> Gibberellin A34-catabolite (R06342, EC 1.14.11.13). Catalysed by gibberellin 2beta-dioxygenase: LOC111890054, LOC111905065, LOC111909227, LOC111904506, LOC111914174, LOC111875983, LOC111880732, LOC111882624, LOC111918441, GA2OX8, LOC111898951, LOC111903687.
* Gibberellin A1 => Gibberellin A8. Gibberellin A1 + 2-Oxoglutarate + Oxygen <=> Gibberellin A8 + Succinate + CO2 (R03008, EC 1.14.11.13). Catalysed by gibberellin 2beta-dioxygenase: LOC111890054, LOC111905065, LOC111909227, LOC111904506, LOC111914174, LOC111875983, LOC111880732, LOC111882624, LOC111918441, GA2OX8, LOC111898951, LOC111903687.
* Gibberellin A8 <=> Gibberellin A8-catabolite (R06345, EC 1.14.11.13). Catalysed by gibberellin 2beta-dioxygenase: LOC111890054, LOC111905065, LOC111909227, LOC111904506, LOC111914174, LOC111875983, LOC111880732, LOC111882624, LOC111918441, GA2OX8, LOC111898951, LOC111903687.
* Gibberellin A20 => Gibberellin A29. Gibberellin A20 + 2-Oxoglutarate + Oxygen <=> Gibberellin A29 + Succinate + CO2 (R03809, EC 1.14.11.13). Catalysed by gibberellin 2beta-dioxygenase: LOC111890054, LOC111905065, LOC111909227, LOC111904506, LOC111914174, LOC111875983, LOC111880732, LOC111882624, LOC111918441, GA2OX8, LOC111898951, LOC111903687.
* Gibberellin A29 <=> Gibberellin A29-catabolite (R06344, EC 1.14.11.13). Catalysed by gibberellin 2beta-dioxygenase: LOC111890054, LOC111905065, LOC111909227, LOC111904506, LOC111914174, LOC111875983, LOC111880732, LOC111882624, LOC111918441, GA2OX8, LOC111898951, LOC111903687.
* Gibberellin A9 => Gibberellin A51. Gibberellin A9 + 2-Oxoglutarate + Oxygen <=> Gibberellin A51 + Succinate + CO2 (R06337, EC 1.14.11.13). Catalysed by gibberellin 2beta-dioxygenase: LOC111890054, LOC111905065, LOC111909227, LOC111904506, LOC111914174, LOC111875983, LOC111880732, LOC111882624, LOC111918441, GA2OX8, LOC111898951, LOC111903687.
* Gibberellin A51 <=> Gibberellin A51-catabolite (R06343, EC 1.14.11.13). Catalysed by gibberellin 2beta-dioxygenase: LOC111890054, LOC111905065, LOC111909227, LOC111904506, LOC111914174, LOC111875983, LOC111880732, LOC111882624, LOC111918441, GA2OX8, LOC111898951, LOC111903687.

Modules complete in this genome
* Gibberellin A12 biosynthesis, plants, GAPP => GA12 (M00927)
* Gibberellin A4/A1 biosynthesis, plants, GA12/GA53 => GA4/GA1 (M00928)
